Pathway: Pentose phosphate pathway - Alkalibacterium sp. f15
KEGG pathway alkf00030
Organism: Alkalibacterium sp. f15 (Prokaryotes > Bacteria > Bacilli > Alkalibacterium)
Derived from the reference map by orthology, which does not show that the pathway is active here.
Only part of this genome's gene assignments is listed here.
Class: Metabolism > Carbohydrate metabolism

The pentose phosphate pathway is a process of glucose turnover that produces NADPH as reducing equivalents and pentoses as essential parts of nucleotides. There are two different phases in the pathway. One is irreversible oxidative phase in which glucose-6P is converted to ribulose-5P by oxidative decarboxylation, and NADPH is generated. The other is reversible non-oxidative phase in which phosphorylated sugars are interconverted to generate xylulose-5P, ribulose-5P, and ribose-5P. Phosphoribosyl pyrophosphate (PRPP) formed from ribose-5P is an activated compound used in the biosynthesis of histidine and purine/pyrimidine nucleotides. This pathway map also shows the Entner-Doudoroff pathway where 6-P-gluconate is dehydrated and then cleaved into pyruvate and glyceraldehyde-3P.

Pentose phosphate pathway (Pentose phosphate cycle) (module M00004, partly present)
1) beta-D-Glucose 6-phosphate => D-Glucono-1,5-lactone 6-phosphate. beta-D-Glucose 6-phosphate + NADP+ <=> D-Glucono-1,5-lactone 6-phosphate + NADPH + H+ (R02736, EC 1.1.1.363, 1.1.1.49). Catalysed by glucose-6-phosphate 1-dehydrogenase: zwf (ACO1PF_11500). Alternatively: beta-D-Glucose 6-phosphate + NAD+ <=> D-Glucono-1,5-lactone 6-phosphate + NADH + H+ (R10907, EC 1.1.1.363). Catalysed by glucose-6-phosphate 1-dehydrogenase: zwf.
2) D-Glucono-1,5-lactone 6-phosphate => 6-Phospho-D-gluconate. Reaction R02035.
3) 6-Phospho-D-gluconate => D-Ribulose 5-phosphate. 6-Phospho-D-gluconate + NADP+ <=> D-Ribulose 5-phosphate + CO2 + NADPH + H+ (R01528, EC 1.1.1.44). Catalysed by 6-phosphogluconate dehydrogenase: gndA (ACO1PF_09440), gnd (ACO1PF_09910). Alternatively: 6-Phospho-D-gluconate + NAD+ <=> D-Ribulose 5-phosphate + CO2 + NADH + H+ (R10221, EC 1.1.1.343). Catalysed by 6-phosphogluconate dehydrogenase: gndA, gnd.
4) D-Ribulose 5-phosphate <=> D-Xylulose 5-phosphate. Reaction R01529.
5) From the product of step 3: D-Ribulose 5-phosphate <=> D-Ribose 5-phosphate. D-Ribose 5-phosphate <=> D-Ribulose 5-phosphate (R01056, EC 5.3.1.6). Catalysed by ribose 5-phosphate isomerase A: rpiA (ACO1PF_03765).
6) D-Ribose 5-phosphate + D-Xylulose 5-phosphate <=> Sedoheptulose 7-phosphate + D-Glyceraldehyde 3-phosphate. Sedoheptulose 7-phosphate + D-Glyceraldehyde 3-phosphate <=> D-Ribose 5-phosphate + D-Xylulose 5-phosphate (R01641, EC 2.2.1.1). Catalysed by transketolase: tkt (ACO1PF_00810), tkt (ACO1PF_10510).
7) Sedoheptulose 7-phosphate + D-Glyceraldehyde 3-phosphate <=> D-Erythrose 4-phosphate + D-Fructose 6-phosphate. Reaction R08575.
8) D-Erythrose 4-phosphate + D-Xylulose 5-phosphate <=> D-Fructose 6-phosphate + D-Glyceraldehyde 3-phosphate. D-Fructose 6-phosphate + D-Glyceraldehyde 3-phosphate <=> D-Erythrose 4-phosphate + D-Xylulose 5-phosphate (R01067, EC 2.2.1.1). Catalysed by transketolase: tkt.
9) D-Fructose 6-phosphate <=> alpha-D-Glucose 6-phosphate. Reaction R13199.
10) alpha-D-Glucose 6-phosphate <=> beta-D-Glucose 6-phosphate. Reaction R02739.

Further reactions
- D-Fructose 6-phosphate => D-Fructose 1,6-bisphosphate. ATP + D-Fructose 6-phosphate <=> ADP + D-Fructose 1,6-bisphosphate (R00756, EC 2.7.1.11). Catalysed by 6-phosphofructokinase 1: pfkA (ACO1PF_01110).
- D-Fructose 1,6-bisphosphate => D-Fructose 6-phosphate. D-Fructose 1,6-bisphosphate + H2O <=> D-Fructose 6-phosphate + Orthophosphate (R00762, EC 3.1.3.11). Catalysed by fructose-1,6-bisphosphatase III: ACO1PF_07885.
- D-Gluconic acid => 6-Phospho-D-gluconate. ATP + D-Gluconic acid <=> ADP + 6-Phospho-D-gluconate (R01737, EC 2.7.1.12). Catalysed by gluconokinase: gntK (ACO1PF_04590), gntK (ACO1PF_09920).
- D-Ribose <=> D-Ribose 5-phosphate. ATP + D-Ribose <=> ADP + D-Ribose 5-phosphate (R01051, EC 2.7.1.15). Catalysed by ribokinase: rbsK (ACO1PF_03320).
- alpha-D-Ribose 1-phosphate <=> D-Ribose 5-phosphate (R01057, EC 5.4.2.7). Catalysed by phosphopentomutase: deoB (ACO1PF_01085).
- 2-Deoxy-D-ribose 1-phosphate <=> 2-Deoxy-D-ribose 5-phosphate (R02749, EC 5.4.2.7). Catalysed by phosphopentomutase: deoB.
- Deoxyribose <=> 2-Deoxy-D-ribose 5-phosphate. 2-Deoxy-D-ribose 5-phosphate + ADP <=> Deoxyribose + ATP (R02750, EC 2.7.1.15). Catalysed by ribokinase: rbsK.
